Phosphotransferase system (PTS) - Pseudomonas nunensis
KEGG pathway pnb02060
Organism: Pseudomonas nunensis (Prokaryotes > Bacteria > other Gammaproteobacteria > Pseudomonas)
Derived from the reference map by orthology, which does not show that the pathway is active here.
Only part of this genome's gene assignments is listed here.
Class: Environmental Information Processing > Membrane transport

The phosphoenolpyruvate (PEP)-dependent phosphotransferase system (PTS) is a major mechanism used by bacteria for uptake of carbohydrates, particularly hexoses, hexitols, and disaccharides, where the source of energy is from PEP. The PTS consists of two general components, enzyme I (EI) and histidine phosphocarrier protein (HPr), and of membrane-bound sugar specific permeases (enzymes II). Each enzyme II (EII) complex consists of one or two hydrophobic integral membrane domains (domains C and D) and two hydrophilic domains (domains A and B). EII complexes may exist as distinct proteins or as a single multidomain protein. The PTS catalyzes the uptake of carbohydrates and their conversion into their respective phosphoesters during transport. There are four successive phosphoryl transfers in the PTS. Initial autophosphorylation of EI, using PEP as a substrate, is followed by transfer of the phosphoryl group from EI to HPr. EIIA catalyzes the self-phosphoryl transfer from HPr after which the phosphoryl group is transferred to histidine or cysteine residues of EIIB. The sugar is transported through the membrane-bound EIIC and is phosphorylated by the appropriate sugar-specific EIIB.

Interactions and regulation (reference wiring, genes placed by orthology)
ptsP activates NK667_23145 [fruA] by phosphorylation.
pfkB is linked to beta-D-Fructose 1,6-bisphosphate (relation type not given).
N-Acetyl-D-glucosamine is linked to nagE (relation type not given).
nagE is linked to N-Acetyl-D-glucosamine 6-phosphate (relation type not given).
Nitrogen is linked to ptsN (relation type not given).
alpha,alpha-Trehalose is linked to treP (relation type not given).
treP is linked to alpha,alpha'-Trehalose 6-phosphate (relation type not given).

Genes
pfkB (NK667_23150): 1-phosphofructokinase [K00882; EC 2.7.1.56]
NK667_23145: PTS fructose-like transporter subunit IIB [K02770; EC 2.7.1.202]
nagE (NK667_22110): N-acetylglucosamine PTS system EIICBA or EIICB component [K02804; EC 2.7.1.193]
ptsN (NK667_22860): nitrogen PTS system EIIA component [K02806; EC 2.7.1.-]
treP (NK667_01250): trehalose PTS system EIIBC or EIIBCA component [K02819; EC 2.7.1.201]
ptsP (NK667_29155): phosphotransferase system, enzyme I, PtsP [K08484; EC 2.7.3.9]
ptsP (NK667_01265): multiphosphoryl transfer protein [K23993; EC 2.7.3.9, 2.7.1.202]
ptsP (NK667_22105): multiphosphoryl transfer protein [K23993; EC 2.7.3.9, 2.7.1.202]
ptsP (NK667_23155): multiphosphoryl transfer protein [K23993; EC 2.7.3.9, 2.7.1.202]
